# Butanoate metabolism - Corylus avellana (European hazelnut)
KEGG pathway cave00650
Organism: Corylus avellana (European hazelnut) (Eukaryotes > Plants > Eudicots > Birch family)
Genes are placed on KEGG's reference pathway by orthology. The organism may not use every step.
Class: Metabolism > Carbohydrate metabolism

GABA (gamma-Aminobutyrate) shunt (module M00027, complete in this genome)
1) L-Glutamate => 4-Aminobutanoate. L-Glutamate <=> 4-Aminobutanoate + CO2 (R00261, EC 4.1.1.15). Catalysed by glutamate decarboxylase: 132178816, 132182523, 132184820, 132184822.
2) 4-Aminobutanoate <=> Succinate semialdehyde. 4-Aminobutanoate + Pyruvate <=> Succinate semialdehyde + L-Alanine (R10178, EC 2.6.1.96). Catalysed by 4-aminobutyrate---pyruvate transaminase: POP2 (132180641).
3) Succinate semialdehyde => Succinate. Succinate semialdehyde + NAD+ + H2O <=> Succinate + NADH + H+ (R00713, EC 1.2.1.24). Catalysed by succinate-semialdehyde dehydrogenase, mitochondrial: ALDH5F1 (132173817).

Ketone body biosynthesis, acetyl-CoA => acetoacetate/3-hydroxybutyrate/acetone (module M00088, partly present)
1) Acetyl-CoA <=> Acetoacetyl-CoA. 2 Acetyl-CoA <=> CoA + Acetoacetyl-CoA (R00238, EC 2.3.1.9). Catalysed by acetyl-CoA C-acetyltransferase: 132180894, AACT1 (132170307).
2) Acetoacetyl-CoA + Acetyl-CoA => (S)-3-Hydroxy-3-methylglutaryl-CoA. (S)-3-Hydroxy-3-methylglutaryl-CoA + CoA <=> Acetyl-CoA + H2O + Acetoacetyl-CoA (R01978, EC 2.3.3.10). Catalysed by hydroxymethylglutaryl-CoA synthase: 132182608, HMGS (132175163).
3) (S)-3-Hydroxy-3-methylglutaryl-CoA => Acetoacetate + Acetyl-CoA. (S)-3-Hydroxy-3-methylglutaryl-CoA <=> Acetyl-CoA + Acetoacetate (R01360, EC 4.1.3.4). Catalysed by hydroxymethylglutaryl-CoA lyase: 132164351, 132191960.
4) Acetoacetate <=> (R)-3-Hydroxybutanoate. Reaction R01361. No gene is listed for this step.
5) From the product of step 3: Acetoacetate => Acetone. Reaction R01366. No gene is listed for this step.

Further reactions
Pyruvate => (S)-2-Acetolactate. (S)-2-Acetolactate + CO2 <=> 2 Pyruvate (R00226, EC 2.2.1.6). Catalysed by acetolactate synthase I/II/III large subunit: 132175953, 132176543, CSR1 (132173827); acetolactate synthase I/III small subunit: 132179533, VAT1 (132172611).
Butanoic acid => Butanoyl-CoA. ATP + Butanoic acid + CoA <=> AMP + Diphosphate + Butanoyl-CoA (R01176, EC 6.2.1.2). Catalysed by acetate/butyrate---CoA ligase: AAE7 (132187487).
Crotonoyl-CoA <=> (S)-3-Hydroxybutanoyl-CoA. (S)-3-Hydroxybutanoyl-CoA <=> Crotonoyl-CoA + H2O (R03026, EC 4.2.1.17). Catalysed by enoyl-CoA hydratase: 132168498, ECHIA (132171348).
(S)-3-Hydroxybutanoyl-CoA <=> Acetoacetyl-CoA. (S)-3-Hydroxybutanoyl-CoA + NADP+ <=> Acetoacetyl-CoA + NADPH + H+ (R01976, EC 1.1.1.157). Catalysed by 3-hydroxybutyryl-CoA dehydrogenase: 132176392.
2-Oxoglutarate => 2-Hydroxyglutarate. 2-Hydroxyglutarate + FAD <=> 2-Oxoglutarate + FADH2 (R03534, EC 1.1.99.2). Catalysed by 2-hydroxyglutarate dehydrogenase: 132191873.
4-Hydroxybutanoic acid <=> Succinate semialdehyde. 4-Hydroxybutanoic acid + NADP+ <=> Succinate semialdehyde + H+ + NADPH (R09281, EC 1.1.1.-). Catalysed by glyoxylate/succinic semialdehyde reductase: GLYR2 (132188275), GLYR1 (132171015).

Modules complete in this genome
GABA (gamma-Aminobutyrate) shunt (M00027)
